Protoporphyrin-IX biosynthesis in Prevotella vespertina

Class: Porphyrin-containing compound metabolism. Proteins placed by automatic annotation (unreviewed entries).

Sub-pathway: protoporphyrinogen-IX from coproporphyrinogen-III (AdoMet route)
Step 1 of 1: coproporphyrinogen dehydrogenase (EC 1.3.98.3). Genes: hemN (F0475_03770, A0A7C9LRF8)
  coproporphyrinogen III + 2 S-adenosyl-L-methionine = protoporphyrinogen IX + 2 5'-deoxyadenosine + 2 L-methionine + 2 CO2 [RHEA:15425]
